# D-Amino acid metabolism - Vibrio neocaledonicus
KEGG pathway vnl00470
Organism: Vibrio neocaledonicus (Prokaryotes > Bacteria > other Gammaproteobacteria > Vibrio)
The steps and any description are KEGG's general ones. This genome's genes are matched to them by orthology.
Only part of this genome's gene assignments is listed here.
Class: Metabolism > Metabolism of other amino acids

## Hydroxyproline degradation, trans-4-hydroxy-L-proline => 2-oxoglutarate (module M00948, partly present)
1. Hydroxyproline <=> cis-4-Hydroxy-D-proline (R03296, EC 5.1.1.8). Catalysed by 4-hydroxyproline epimerase: D3H41_06585.
2. cis-4-Hydroxy-D-proline => 1-Pyrroline-4-hydroxy-2-carboxylate. Reaction R11428.
3. 1-Pyrroline-4-hydroxy-2-carboxylate => 2,5-Dioxopentanoate. 1-Pyrroline-4-hydroxy-2-carboxylate + H2O <=> 2,5-Dioxopentanoate + Ammonia (R02280, EC 3.5.4.22). Catalysed by 1-pyrroline-4-hydroxy-2-carboxylate deaminase: D3H41_06605.
4. 2,5-Dioxopentanoate => 2-Oxoglutarate. 2,5-Dioxopentanoate + NADP+ + H2O <=> 2-Oxoglutarate + NADPH + H+ (R00264, EC 1.2.1.26). Catalysed by 2,5-dioxopentanoate dehydrogenase: D3H41_06580.

## Further reactions
- L-Arginine <=> D-Arginine (R00567, EC 5.1.1.10). Catalysed by amino-acid racemase: D3H41_18075; amino-acid racemase: alr (D3H41_17825).
- L-Alanine <=> D-Alanine (R00401, EC 5.1.1.1). Catalysed by alanine racemase: alr (D3H41_14875).
- D-Alanine => D-Alanyl-D-alanine. ATP + 2 D-Alanine <=> ADP + Orthophosphate + D-Alanyl-D-alanine (R01150, EC 6.3.2.4). Catalysed by D-alanine-D-alanine ligase: D3H41_18340.
- L-Glutamine <=> D-Glutamine (R00579, EC 5.1.1.10). Catalysed by amino-acid racemase: D3H41_18075; amino-acid racemase: alr.
- D-Glutamine => D-Glutamate. D-Glutamine + H2O <=> D-Glutamate + Ammonia (R01579, EC 3.5.1.2). Catalysed by glutaminase: D3H41_14180.
- D-Glutamate => UDP-N-acetylmuramoyl-L-alanyl-D-glutamate. ATP + UDP-N-acetylmuramoyl-L-alanine + D-Glutamate <=> ADP + Orthophosphate + UDP-N-acetylmuramoyl-L-alanyl-D-glutamate (R02783, EC 6.3.2.9). Catalysed by UDP-N-acetylmuramoylalanine--D-glutamate ligase: D3H41_02135.
- D-Glutamate => N-Acetyl-D-glutamate. D-Glutamate + Acetyl-CoA <=> N-Acetyl-D-glutamate + CoA (R13096, EC 2.3.1.-). Catalysed by D-glutamate N-acetyltransferase: D3H41_20970.
- N-Acetyl-D-glutamate <=> N-Acetyl-L-glutamate (R13097, EC 5.1.1.25). Catalysed by L-Ala-D/L-Glu epimerase / N-acetyl-D-glutamate racemase: D3H41_20975.
- L-Glutamate <=> D-Glutamate (R00260, EC 5.1.1.3). Catalysed by glutamate racemase: D3H41_15940.
- L-Serine <=> D-Serine (R00589, EC 5.1.1.10). Catalysed by amino-acid racemase: D3H41_18075; amino-acid racemase: alr.
- D-Serine <=> Pyruvate. D-Serine <=> Pyruvate + Ammonia (R00221, EC 4.3.1.18). Catalysed by D-serine dehydratase: D3H41_06205.
- L-Ornithine <=> D-Ornithine (R00672, EC 5.1.1.10). Catalysed by amino-acid racemase: D3H41_18075; amino-acid racemase: alr.
- D-Phenylalanine => Phenylpyruvate. D-Phenylalanine + H2O + Quinone <=> Phenylpyruvate + Ammonia + Hydroquinone (R01374, EC 1.4.5.1). Catalysed by D-amino-acid dehydrogenase: D3H41_03170.
- L-Cysteine <=> D-Cysteine (R00903, EC 5.1.1.10). Catalysed by amino-acid racemase: D3H41_18075; amino-acid racemase: alr.
- LL-2,6-Diaminoheptanedioate <=> meso-2,6-Diaminoheptanedioate (R02735, EC 5.1.1.7). Catalysed by diaminopimelate epimerase: D3H41_16175.
- meso-2,6-Diaminoheptanedioate => L-Lysine. meso-2,6-Diaminoheptanedioate <=> L-Lysine + CO2 (R00451, EC 4.1.1.20). Catalysed by diaminopimelate decarboxylase: lysA (D3H41_16180), D3H41_22890.
- L-Lysine <=> D-Lysine (R00460, EC 5.1.1.10). Catalysed by amino-acid racemase: D3H41_18075; amino-acid racemase: alr.
